Organism: Candidatus Dadabacteria bacterium, genome GCA_014075295.1 (Other_Bacteria); 5 of 9 orthologous groups of one pathway present.

- FolE, GTP cyclohydrolase I (COG0302; EC 3.5.4.16): GKS04_03710 (QMU56267.1, 185 aa)
- FolB, Dihydroneopterin aldolase (COG1539; EC 4.1.2.25): GKS04_02695 (QMU56084.1, 122 aa)
- FolK, 7,8-dihydro-6-hydroxymethylpterin-pyrophosphokinase (COG0801; EC 2.7.6.3): GKS04_01180 (QMU55804.1, 212 aa)
- FolP, Dihydropteroate synthase (COG0294; EC 2.5.1.15): GKS04_04335 (QMU56699.1, 282 aa)
- FolC, Folylpolyglutamate synthase/Dihydrofolate synthase (COG0285; EC 6.3.2.12;EC 6.3.2.17): GKS04_04365 (QMU56378.1, 411 aa)
Not found in this genome: FolE2 (COG1469), NIF3 (COG0327), PhoA (COG1785), FolA (COG0262)

Pathway or system: Folate biosynthesis.
